# Cell division > cell cycle organisation > chromosome segregation > centromere assembly and maintenance > chromosome passenger complex (CPC)

Organism: Lotus japonicus
Source: MapMan bin assignment (MapMan store resource 543)

Cell division > cell cycle organisation > chromosome segregation > centromere assembly and maintenance > chromosome passenger complex (CPC) > kinase component beta-AURORA (1):
lotjagi5g1v0076800

Cell division > cell cycle organisation > chromosome segregation > centromere assembly and maintenance > chromosome passenger complex (CPC) > component INCENP/WYRD (1):
lotjagi5g1v0342800

Cell division > cell cycle organisation > chromosome segregation > centromere assembly and maintenance > chromosome passenger complex (CPC) > component BORR (1):
lotjagi3g1v0056200

Identifier: 13.2.3.2.1
Parent bin: Cell division > cell cycle organisation > chromosome segregation > centromere assembly and maintenance
Child terms with annotated genes: Cell division > cell cycle organisation > chromosome segregation > centromere assembly and maintenance > chromosome passenger complex (CPC) > kinase component beta-AURORA (1); Cell division > cell cycle organisation > chromosome segregation > centromere assembly and maintenance > chromosome passenger complex (CPC) > component INCENP/WYRD (1); Cell division > cell cycle organisation > chromosome segregation > centromere assembly and maintenance > chromosome passenger complex (CPC) > component BORR (1)
